Conjugation of carboxylic acids

Organism: Mus musculus
Source: Reactome R-MMU-159424; GO: xenobiotic metabolic process (GO:0006805)

Inferred computationally, by protein orthology, from the curated human pathway; names of forms and residue numbers follow that pathway's proteins.

Part of: Amino Acid conjugation
Contains the pathways:
- Conjugation of benzoate with glycine
- Conjugation of salicylate with glycine
- Conjugation of phenylacetate with glutamine

Steps (the source gives no order):

Step 1: an acyl-CoA + glycine => an N-acylglycine + CoA + H(+)
Equation: Gly + phenylacetyl-CoA -> H+ + CoA + phenylacetyl-Gly
Location: mitochondrial matrix
Catalysed by: GLYAT-like proteins, glycine N-benzoyltransferase activity (EC 2.3.1.71)
Where:
  Gly = glycine zwitterion
  CoA = coenzyme A(4-)
  phenylacetyl-Gly = phenylacetylglycine(1-)
  GLYAT-like proteins = any of GLYAT, Glyatl3
References, PMID: 7802672, 22475485
Follows, from another pathway: Synthesis of phenylacetyl CoA from phenylacetate and Coenzyme A (in Conjugation of phenylacetate with glutamine)

Step 2: an acyl-CoA + glycine => an N-acylglycine + CoA + H(+)
Equation: Gly [mitochondrial matrix] + PABA-CoA [cytosol] -> H+ [mitochondrial matrix] + CoA [mitochondrial matrix] + PAH [cytosol]
Catalysed by: GLYAT-like proteins [mitochondrial matrix], glycine N-benzoyltransferase activity (EC 2.3.1.71)
Where:
  PABA-CoA = 4-aminobenzoyl-CoA(4-)
  PAH = p-aminohippurate
References, PMID: 7802672, 8582053

Members (sub-pathways included) (6): Acsm1, Acsm2, Acsm4, Acsm5, Glyat, Glyatl3